Organism: Lactuca sativa
Source: MapMan bin assignment (PLAZA 5.0)

Genes assigned to this bin (1):
- Lsat_1_v5_gn_5_153940

MapMan bin: Protein homeostasis > ubiquitin-proteasome system > N-degron pathways > Pro/N-degron pathway > GID ubiquitination complex > N-recognin component GID4/GID10
Identifier: 19.2.1.3.1.4
Parent bin: Protein homeostasis > ubiquitin-proteasome system > N-degron pathways > Pro/N-degron pathway > GID ubiquitination complex
